Myo-inositol degradation into D-glucuronate in Phytophthora infestans T30-4

Class: Polyol metabolism. Proteins placed by automatic annotation (unreviewed entries).

Sub-pathway: D-glucuronate from myo-inositol
Step 1 of 1: inositol oxygenase (EC 1.13.99.1). Genes: PITG_06479 (D0N4Y2), PITG_18361 (D0NXZ5), PITG_18364 (D0NXZ7)
  myo-inositol + O2 = D-glucuronate + H2O + H(+) [RHEA:23696]
